# Protein modification > phosphorylation > TKL protein kinase superfamily > LRR-VIII protein kinase families

Organism: Magnolia biondii
Source: MapMan bin assignment (PLAZA 5.0)

Protein modification > phosphorylation > TKL protein kinase superfamily > LRR-VIII protein kinase families > protein kinase (LRR-VIII-1) (8):
MBI03_g37765_MAGBIO, MBI15_g43674_MAGBIO, MBI03_g24429_MAGBIO, MBI15_g28789_MAGBIO, MBI15_g43797_MAGBIO, MBI03_g38314_MAGBIO, MBI15_g33459_MAGBIO, MBI15_g31042_MAGBIO

Protein modification > phosphorylation > TKL protein kinase superfamily > LRR-VIII protein kinase families > protein kinase (LRR-VIII-2) (14):
- MBI06_g08530_MAGBIO
- MBI06_g16565_MAGBIO
- MBI18_g01865_MAGBIO
- MBI18_g23548_MAGBIO
- MBI14_g17546_MAGBIO
- MBI18_g33155_MAGBIO
- MBI06_g10744_MAGBIO
- MBI18_g13607_MAGBIO
- MBI06_g10743_MAGBIO
- MBI07_g00474_MAGBIO
- MBI06_g10741_MAGBIO
- MBI01_g45805_MAGBIO
- MBI18_g01859_MAGBIO
- MBI06_g08531_MAGBIO

Identifier: 18.4.1.8
Parent bin: Protein modification > phosphorylation > TKL protein kinase superfamily
Child terms with annotated genes: Protein modification > phosphorylation > TKL protein kinase superfamily > LRR-VIII protein kinase families > protein kinase (LRR-VIII-1) (8); Protein modification > phosphorylation > TKL protein kinase superfamily > LRR-VIII protein kinase families > protein kinase (LRR-VIII-2) (14)
